One subsystem of Path2Models BMID000000142685, a genome-scale metabolic model of Exiguobacterium antarcticum (strain B7): 17 reactions and 16 genes.
The model assigns no subsystems; reactions are grouped by the KEGG pathway of their KEGG reaction, so a group may be only a fragment of its pathway. Arrows are two-way because the pipeline did not curate directions.

1. D-fructose-1,6-bisphosphate D-glyceraldehyde-3-phosphate-lyase (glycerone-phosphate-forming), EC 4.1.2.13
   D-fructofuranose 1,6-bisphosphate(4-) ⇌ D-glyceraldehyde 3-phosphate + glycerone phosphate  (intracellular)
   Genes: Eab7_2540

2. D-glyceraldehyde-3-phosphate:NAD+ oxidoreductase (phosphorylating), EC 1.2.1.12, 1.2.1.13, 1.2.1.59
   H(+) + NADH(2-) + 3-phosphonato-D-glyceroyl phosphate(4-) ⇌ D-glyceraldehyde 3-phosphate + NAD(+) + phosphate  (intracellular)
   Genes: Eab7_2045 or Eab7_2240

3. D-glyceraldehyde-3-phosphate aldose-ketose-isomerase, EC 5.3.1.1
   glycerone phosphate ⇌ D-glyceraldehyde 3-phosphate  (intracellular)
   Genes: Eab7_2238

4. Sedoheptulose-7-phosphate:D-glyceraldehyde-3-phosphate glycolaldehyde transferase, EC 2.2.1.1
   sedoheptulose 7-phosphate(2-) + D-glyceraldehyde 3-phosphate ⇌ D-xylulose 5-phosphate(2-) + D-ribose 5-phosphate  (intracellular)
   Genes: Eab7_1070

5. D-ribose-5-phosphate aldose-ketose-isomerase, EC 5.3.1.20, 5.3.1.6
   D-ribulose 5-phosphate(2-) ⇌ D-ribose 5-phosphate  (intracellular)
   Genes: Eab7_1124 or Eab7_2503

6. D-Ribulose-5-phosphate 3-epimerase, EC 5.1.3.1
   D-xylulose 5-phosphate(2-) ⇌ D-ribulose 5-phosphate(2-)  (intracellular)
   Genes: Eab7_1771

7. D-Fructose 6-phosphate:D-glyceraldehyde-3-phosphate glycolaldehyde transferase, EC 2.2.1.1
   D-xylulose 5-phosphate(2-) + D-erythrose 4-phosphate(2-) ⇌ D-glyceraldehyde 3-phosphate + beta-D-fructofuranose 6-phosphate(2-)  (intracellular)
   Genes: Eab7_1070

8. D-glyceraldehyde-3-phosphate:NADP+ oxidoreductase (phosphorylating), EC 1.2.1.13, 1.2.1.59
   H(+) + 3-phosphonato-D-glyceroyl phosphate(4-) + NADPH ⇌ NADP(+) + D-glyceraldehyde 3-phosphate + phosphate  (intracellular)
   Genes: Eab7_2045 or Eab7_2240

9. (S)-malate:NADP+ oxidoreductase, EC 1.1.1.299, 1.1.1.82
   H(+) + oxaloacetate + NADPH ⇌ NADP(+) + (S)-malate  (intracellular)
   Genes: Eab7_2053

10. (S)-malate:NAD+ oxidoreductase, EC 1.1.1.299, 1.1.1.37, 1.1.1.38
   H(+) + NADH(2-) + oxaloacetate ⇌ NAD(+) + (S)-malate  (intracellular)
   Genes: Eab7_2053

11. D-Fructose-1,6-bisphosphate 1-phosphohydrolase, EC 3.1.3.11
   H2O + D-fructofuranose 1,6-bisphosphate(4-) ⇌ beta-D-fructofuranose 6-phosphate(2-) + phosphate  (intracellular)
   Genes: Eab7_2170 or Eab7_2537 or Eab7_2058

12. Sedoheptulose 1,7-bisphosphate D-glyceraldehyde-3-phosphate-lyase, EC 4.1.2.-, 4.1.2.13
   D-erythrose 4-phosphate(2-) + glycerone phosphate ⇌ sedoheptulose 1,7-bisphosphate(4-)  (intracellular)
   Genes: Eab7_2540

13. ATP:3-phospho-D-glycerate 1-phosphotransferase, EC 2.7.2.3
   3-phosphonato-D-glyceroyl phosphate(4-) + ADP ⇌ 3-phospho-D-glycerate + ATP  (intracellular)
   Genes: Eab7_2239

14. L-Alanine:2-oxoglutarate aminotransferase, EC 2.6.1.2
   pyruvate + L-glutamate ⇌ 2-oxoglutarate + L-alanine zwitterion  (intracellular)
   Genes: Eab7_2680 or Eab7_1624

15. L-Aspartate:2-oxoglutarate aminotransferase, EC 2.6.1.1
   oxaloacetate + L-glutamate ⇌ 2-oxoglutarate + L-aspartate(1-)  (intracellular)
   Genes: Eab7_1624

16. ATP:oxaloacetate carboxy-lyase (transphosphorylating;phosphoenolpyruvate-forming), EC 4.1.1.49
   CO(2) + ADP + phosphoenolpyruvate ⇌ ATP + oxaloacetate  (intracellular)
   Genes: Eab7_2132

17. phosphate:oxaloacetate carboxy-lyase (adding phosphate;phosphoenolpyruvate-forming), EC 4.1.1.31
   H(+) + oxaloacetate + phosphate ⇌ CO(2) + H2O + phosphoenolpyruvate  (intracellular)
   Genes: Eab7_2132

Subsystem: Carbon fixation in photosynthetic organisms